Target: HYOU1
Organism: Homo sapiens
Evidence: text mining, prediction, high-throughput screens or automatic expansion of pathway diagrams; not curated as such by hand
Identifier: Q9Y4L1
Protein name: Hypoxia up-regulated protein 1

Text-mined or predicted regulation:
- Transcription factors without a cited paper, each regulates transcription of HYOU1: CTCF, EGR1, ESR1, ETS1, FOS, FOXA1, FOXP1, GATA2, GATA3, MITF, TFAP2C [PAZAR, DoRothEA confidence D]; EP300, MAX, USF1, USF2 [ENCODE-distal]; KLF13 [ReMap, DoRothEA confidence D]; SP4 [HOCOMOCO, JASPAR, ReMap, DoRothEA confidence C]